Organism: Rattus norvegicus

Inferred computationally, by protein orthology, from the curated human pathway; names of forms and residue numbers follow that pathway's proteins.

Steps (the source gives no order):

Step 1. HRSP12 deaminates 2-iminobutanoate to 2OBUTA
Inputs: 2-iminobutanoate + H2O
Outputs: 2OBUTA + NH4+
Location: cytosol
Catalysed by: Rida, 2-iminobutanoate deaminase activity
Where:
  2-iminobutanoate = 2-iminobutanoic acid zwitterion
  2OBUTA = 2-oxobutanoate
PMID: 20306345, 25620221, 23386433, 22094463, 25975565

Step 2. L-threonine => 2-oxobutanoate + NH4(+)
Inputs: L-Thr
Outputs: 2OBUTA + NH4+
Location: cytosol
Catalysed by: PXLP-SDS dimers, threonine deaminase activity (EC 4.3.1.19)
Where:
  L-Thr = L-threonine zwitterion
  PXLP-SDS dimers = any of PXLP-K41-SDS dimer, PXLP-K48-SDSL dimer
  PXLP-K41-SDS dimer = complex of 2 PXLP-K41-SDS (Sds)
  PXLP-K41-SDS (Sds): with N6-pyridoxal phosphate-L-lysine at 41
  PXLP-K48-SDSL dimer = complex of 2 PXLP-K48-SDSL homologue D3ZHV7
  PXLP-K48-SDSL homologue D3ZHV7: with N6-pyridoxal phosphate-L-lysine at 48
PMID: 15689518, 18342636

Participating genes (3): D3ZHV7, Rida, Sds

Name of the pathway: Threonine catabolism
Reactome R-RNO-8849175; GO: L-threonine catabolic process (GO:0006567)

Part of: Amino acid and derivative metabolism

PMID: 10780944, 3536927, 728468, 6414460, 12361482